Pathway: Cocaine addiction - Myotis lucifugus (little brown bat)
KEGG pathway mlf05030
Organism: Myotis lucifugus (little brown bat) (Eukaryotes > Animals > Mammals > Chiroptera)
The steps and any description are KEGG's general ones. This genome's genes are matched to them by orthology.
Class: Human Diseases > Substance dependence

[Interactions and regulation (reference wiring, genes placed by orthology)]
* L-Glutamate activates GRM2/GRM3.
* GRM2/GRM3 activates GNAI2/GNAI3/102429580 [GNAI].
* GNAI2/GNAI3/102429580 [GNAI] inhibits ADCY5.
* ADCY5 activates 3',5'-Cyclic AMP.
* 3',5'-Cyclic AMP activates PRKACA/PRKACB.
* Dopamine activates DRD1 and DRD2.
* DRD2 activates GNAI2/GNAI3/102429580 [GNAI].
* DRD1 activates GNAS/102433989 [GNAS].
* GNAS/102433989 [GNAS] activates ADCY5.
* Cocaine (USP) inhibits SLC6A3.
* PRKACA/PRKACB activates CREB1 group (CREB1, ATF2, ATF4, CREB3L1, CREB3L3, CREB3, CREB3L2, CREB3L4, CREB5, ATF6B).
* CREB1 group induces expression of PDYN and BDNF.
* RGS9 inhibits GNAI2/GNAI3/102429580 [GNAI].
* GRIN2A group (GRIN2A, GRIN2B, GRIN3A, GRIN3B) binds DLG4.
* CDK5R1 binds CDK5.
* CDK5 activates DLG4 and PPP1R1B by phosphorylation.
* PPP1R1B inhibits PRKACA/PRKACB.
* The complex of JUN + FOSB induces expression of GRIA2, NFKB1/RELA and CDK5.

[Genes]
* MAOA (102429402): LOW QUALITY PROTEIN: amine oxidase [flavin-containing] A [K00274; EC 1.4.3.4]
* MAOB (102429703): amine oxidase [flavin-containing] B [K00274; EC 1.4.3.4]
* DDC (102441909): aromatic-L-amino-acid decarboxylase [K01593; EC 4.1.1.28, 4.1.1.105]
* CDK5 (102434327): cyclin-dependent-like kinase 5 [K02090; EC 2.7.11.22]
* NFKB1 (102435748): nuclear factor NF-kappa-B p105 subunit isoform X1 [K02580]
* DRD1 (102427259): D(1A) dopamine receptor [K04144]
* DRD2 (102432445): D(2) dopamine receptor isoform X1 [K04145]
* PRKACA (102417960): LOW QUALITY PROTEIN: cAMP-dependent protein kinase catalytic subunit alpha [K04345; EC 2.7.11.11]
* PRKACB (102437773): cAMP-dependent protein kinase catalytic subunit beta isoform X1 [K04345; EC 2.7.11.11]
* BDNF (102440705): brain-derived neurotrophic factor isoform X1 [K04355]
* ATF4 (102429560): cyclic AMP-dependent transcription factor ATF-4 [K04374]
* JUN (102437415): LOW QUALITY PROTEIN: transcription factor AP-1 [K04448]
* ATF2 (102418405): cyclic AMP-dependent transcription factor ATF-2 isoform X1 [K04450]
* GRM2 (102431223): metabotropic glutamate receptor 2 [K04605]
* GRM3 (102422463): metabotropic glutamate receptor 3 [K04606]
* GNAI2 (102427230): guanine nucleotide-binding protein G(i) subunit alpha-2 [K04630]
* 102429580: guanine nucleotide-binding protein G(i) subunit alpha-1 [K04630]
* GNAI3 (102431273): guanine nucleotide-binding protein G(k) subunit alpha [K04630]
* GNAS (102428502): guanine nucleotide-binding protein G(s) subunit alpha isoforms short isoform X11 [K04632]
* 102433989: neuroendocrine secretory protein 55-like [K04632]
* RELA (102424236): transcription factor p65 [K04735]
* SLC6A3 (102424965): sodium-dependent dopamine transporter [K05036]
* GRIA2 (102441353): glutamate receptor 2 isoform X3 [K05198]
* GRIN2A (102436175): glutamate receptor ionotropic, NMDA 2A isoform X1 [K05209]
* GRIN2B (102433108): glutamate receptor ionotropic, NMDA 2B [K05210]
* GRIN3A (102430817): LOW QUALITY PROTEIN: glutamate receptor ionotropic, NMDA 3A [K05213]
* GRIN3B (102425604): glutamate receptor ionotropic, NMDA 3B isoform X1 [K05214]
* CREB1 (102428529): cyclic AMP-responsive element-binding protein 1 isoform X1 [K05870]
* ADCY5 (102425254): LOW QUALITY PROTEIN: adenylate cyclase type 5 [K08045; EC 4.6.1.1]
* SLC18A1 (102438871): chromaffin granule amine transporter [K08155]
* SLC18A2 (102438995): synaptic vesicular amine transporter isoform X1 [K08155]
* FOSB (102428458): protein fosB [K09029]
* CREB5 (102439961): cyclic AMP-responsive element-binding protein 5 isoform X1 [K09047]
* CREB3L1 (102416978): cyclic AMP-responsive element-binding protein 3-like protein 1 isoform X2 [K09048]
* CREB3L3 (102421849): cyclic AMP-responsive element-binding protein 3-like protein 3 isoform X1 [K09048]
* CREB3 (102427186): cyclic AMP-responsive element-binding protein 3 [K09048]
* CREB3L2 (102431250): cyclic AMP-responsive element-binding protein 3-like protein 2 [K09048]
* CREB3L4 (102443216): cyclic AMP-responsive element-binding protein 3-like protein 4 isoform X1 [K09048]
* ATF6B (102428756): cyclic AMP-dependent transcription factor ATF-6 beta [K09049]
* CDK5R1 (102433085): cyclin-dependent kinase 5 activator 1 [K11716]
* DLG4 (102425018): LOW QUALITY PROTEIN: disks large homolog 4 [K11828]
* RGS9 (102437599): regulator of G-protein signaling 9 [K13765]
* PPP1R1B (102437833): protein phosphatase 1 regulatory subunit 1B [K15494]
* PDYN (102431576): proenkephalin-B [K15840]
